Ectoine biosynthesis in Streptomonospora litoralis

Class: Amine and polyamine biosynthesis. Proteins placed by automatic annotation (unreviewed entries).

Sub-pathway: L-ectoine from L-aspartate 4-semialdehyde
Step 1 of 3: diaminobutyrate--2-oxoglutarate transaminase (EC 2.6.1.76). Genes: ectB (EKD16_02605, A0A4P6Q181)
  L-2,4-diaminobutanoate + 2-oxoglutarate = L-aspartate 4-semialdehyde + L-glutamate [RHEA:11160]
Step 2 of 3: diaminobutyrate acetyltransferase (EC 2.3.1.178). Genes: ectA (EKD16_02600, A0A4P6PVS4)
  L-2,4-diaminobutanoate + acetyl-CoA = (2S)-4-acetamido-2-aminobutanoate + CoA + H(+) [RHEA:16901]
Step 3 of 3: ectoine synthase (EC 4.2.1.108). Genes: ectC1 (EKD16_02610, A0A4P6PVZ3), ectC2 (EKD16_15780, A0A4P6Q2Q4)
  (2S)-4-acetamido-2-aminobutanoate = L-ectoine + H2O [RHEA:17281]
